Carbon fixation in photosynthetic organisms - Paenibacillus kribbensis
KEGG pathway pkb00710
Organism: Paenibacillus kribbensis (Prokaryotes > Bacteria > Bacilli > Paenibacillus)
Projected from a reference pathway through KEGG orthologs, so not all of it need apply to this organism.
Class: Metabolism > Energy metabolism

[CAM (Crassulacean acid metabolism), dark (module M00168, complete in this genome)]
(1) Phosphoenolpyruvate + CO2 => Oxaloacetate. Orthophosphate + Oxaloacetate <=> H2O + Phosphoenolpyruvate + CO2 (R00345, EC 4.1.1.31). Catalysed by phosphoenolpyruvate carboxylase: B4V02_03165.
(2) Oxaloacetate => (S)-Malate. (S)-Malate + NAD+ <=> Oxaloacetate + NADH + H+ (R00342, EC 1.1.1.37). Catalysed by malate dehydrogenase: B4V02_17015.

[Reductive pentose phosphate cycle (Calvin cycle) (module M00165, partly present)]
(1) CO2 + D-Ribulose 1,5-bisphosphate => 3-Phospho-D-glycerate. Reaction R00024. No gene is listed for this step.
(2) 3-Phospho-D-glycerate => 3-Phospho-D-glyceroyl phosphate. ATP + 3-Phospho-D-glycerate <=> ADP + 3-Phospho-D-glyceroyl phosphate (R01512, EC 2.7.2.3). Catalysed by phosphoglycerate kinase: B4V02_24300.
(3) 3-Phospho-D-glyceroyl phosphate => D-Glyceraldehyde 3-phosphate. D-Glyceraldehyde 3-phosphate + Orthophosphate + NAD+ <=> 3-Phospho-D-glyceroyl phosphate + NADH + H+ (R01061, EC 1.2.1.12). Catalysed by glyceraldehyde 3-phosphate dehydrogenase (phosphorylating): B4V02_24305.
(4) D-Glyceraldehyde 3-phosphate <=> Glycerone phosphate (R01015, EC 5.3.1.1). Catalysed by triosephosphate isomerase (TIM): B4V02_24295.
(5) D-Glyceraldehyde 3-phosphate + Glycerone phosphate => D-Fructose 1,6-bisphosphate. D-Fructose 1,6-bisphosphate <=> Glycerone phosphate + D-Glyceraldehyde 3-phosphate (R01068, EC 4.1.2.13). Catalysed by fructose-bisphosphate aldolase, class II: B4V02_24565.
(6) D-Fructose 1,6-bisphosphate => D-Fructose 6-phosphate. D-Fructose 1,6-bisphosphate + H2O <=> D-Fructose 6-phosphate + Orthophosphate (R00762, EC 3.1.3.11). Catalysed by fructose-1,6-bisphosphatase II: B4V02_13775.
(7) D-Fructose 6-phosphate + D-Glyceraldehyde 3-phosphate <=> D-Erythrose 4-phosphate + D-Xylulose 5-phosphate (R01067, EC 2.2.1.1). Catalysed by transketolase: B4V02_18520, B4V02_03465, B4V02_03470.
(8) D-Erythrose 4-phosphate + Glycerone phosphate => Sedoheptulose 1,7-bisphosphate. Sedoheptulose 1,7-bisphosphate <=> Glycerone phosphate + D-Erythrose 4-phosphate (R01829, EC 4.1.2.13). Catalysed by fructose-bisphosphate aldolase, class II: B4V02_24565.
(9) From the product of step 7: D-Erythrose 4-phosphate + D-Fructose 6-phosphate => Sedoheptulose 7-phosphate + D-Glyceraldehyde 3-phosphate. Sedoheptulose 7-phosphate + D-Glyceraldehyde 3-phosphate <=> D-Erythrose 4-phosphate + D-Fructose 6-phosphate (R08575, EC 2.2.1.2). Catalysed by transaldolase: B4V02_15785.
(10) From the product of step 8: Sedoheptulose 1,7-bisphosphate => Sedoheptulose 7-phosphate. Reaction R01845. No gene is listed for this step.
(11) Sedoheptulose 7-phosphate + D-Glyceraldehyde 3-phosphate <=> D-Ribose 5-phosphate + D-Xylulose 5-phosphate (R01641, EC 2.2.1.1). Catalysed by transketolase: B4V02_18520, B4V02_03465, B4V02_03470.
(12) D-Ribose 5-phosphate <=> D-Ribulose 5-phosphate (R01056, EC 5.3.1.6). Catalysed by ribose 5-phosphate isomerase A: B4V02_15750; ribose 5-phosphate isomerase B: B4V02_21985.
(13) From the product of step 11: D-Xylulose 5-phosphate => D-Ribulose 5-phosphate. D-Ribulose 5-phosphate <=> D-Xylulose 5-phosphate (R01529, EC 5.1.3.1). Catalysed by ribulose-phosphate 3-epimerase: B4V02_09680, B4V02_21990.
(14) D-Ribulose 5-phosphate => D-Ribulose 1,5-bisphosphate. Reaction R01523. No gene is listed for this step.

[Further reactions]
- Pyruvate => Phosphoenolpyruvate. ATP + Pyruvate + Orthophosphate <=> AMP + Phosphoenolpyruvate + Diphosphate (R00206, EC 2.7.9.1). Catalysed by pyruvate, orthophosphate dikinase: B4V02_23660.

[Modules complete in this genome]
- CAM (Crassulacean acid metabolism), dark (M00168)
